Tyrosine metabolism in Bifidobacterium longum subsp infantis BT1
Subsystem of AGORA2 Bifidobacterium longum subsp infantis BT1, a genome-scale metabolic model of Bifidobacterium longum subsp infantis BT1, version 2.01. It holds 3 reactions and 7 genes.

- L-Arogenate + Nicotinamide adenine dinucleotide <=> Carbon dioxide + Nicotinamide adenine dinucleotide - reduced + L-tyrosine in the cytosol. Arogenate dehydrogenase (NAD+) (EC 1.3.1.43), encoded by Bifidobacterium_longum_subsp_infantis_BT1__.RAST.CDS.1655. MetaNetX MNXR7251.
- L-Arogenate + Nicotinamide adenine dinucleotide phosphate <=> Carbon dioxide + Nicotinamide adenine dinucleotide phosphate - reduced + L-tyrosine in the cytosol. Arogenate dehydrogenase (NADP+) (EC 1.3.1.78), encoded by Bifidobacterium_longum_subsp_infantis_BT1__.RAST.CDS.1655. MetaNetX MNXR8606.
- 2-Oxoglutarate + L-tyrosine <=> 3-(4-hydroxyphenyl)pyruvate + L-glutamate in the cytosol. Tyrosine Transaminase (EC 2.6.1.1, 2.6.1.5, 2.6.1.57, 2.6.1.9), encoded by (Bifidobacterium_longum_subsp_infantis_BT1__.RAST.CDS.2354 or Bifidobacterium_longum_subsp_infantis_BT1__.RAST.CDS.1966 or Bifidobacterium_longum_subsp_infantis_BT1__.RAST.CDS.76 or Bifidobacterium_longum_subsp_infantis_BT1__.RAST.CDS.1485 or Bifidobacterium_longum_subsp_infantis_BT1__.RAST.CDS.414) or Bifidobacterium_longum_subsp_infantis_BT1__.RAST.CDS.1966 or (unknown gene and Bifidobacterium_longum_subsp_infantis_BT1__.RAST.CDS.1550). KEGG R00734; MetaNetX MNXR105000.

Genes: Bifidobacterium_longum_subsp_infantis_BT1__.RAST.CDS.1655, Bifidobacterium_longum_subsp_infantis_BT1__.RAST.CDS.2354, Bifidobacterium_longum_subsp_infantis_BT1__.RAST.CDS.1966, Bifidobacterium_longum_subsp_infantis_BT1__.RAST.CDS.76, Bifidobacterium_longum_subsp_infantis_BT1__.RAST.CDS.1485, Bifidobacterium_longum_subsp_infantis_BT1__.RAST.CDS.414, Bifidobacterium_longum_subsp_infantis_BT1__.RAST.CDS.1550